Reactions with no subsystem in unclassified Anaeroplasmataceae (metagenomic species pangenome msp_1670) (part 1 of 2)
Subsystem of Gut microbiome atlas model msp_1670, a genome-scale metabolic model of unclassified Anaeroplasmataceae (metagenomic species pangenome msp_1670). It holds 257 reactions.

1. Triphosphate phosphohydrolase (rxn00106), EC 3.6.1.25, 3.6.1.1
   Phosphate + PPi → H2O + Triphosphate  (cytosol)

2. Adenosine 3',5'-bisphosphate 3'(2')-phosphohydrolase (rxn00137), EC 3.1.3.7
   H2O + Adenosine 3-5-bisphosphate → Phosphate + AMP + H+  (cytosol)

3. Acetamide amidohydrolase (rxn00231), EC 3.5.1.4
   H2O + Acetamide → NH3 + Acetate  (cytosol)

4. D-Glucose-6-phosphate ketol-isomerase (rxn00558), EC 5.3.1.9
   D-glucose-6-phosphate ⇌ D-fructose-6-phosphate  (cytosol)

5. Pyrophosphate:D-fructose-6-phosphate 1-phosphotransferase (rxn00551), EC 2.7.1.90
   PPi + D-fructose-6-phosphate → Phosphate + H+ + D-fructose-1,6-bisphosphate  (cytosol)

6. CTP:D-fructose-6-phosphate 1-phosphotransferase (rxn00554), EC 2.7.1.11
   CTP + D-fructose-6-phosphate → CDP + D-fructose-1,6-bisphosphate  (cytosol)

7. CTP:pyruvate O2-phosphotransferase (rxn00411), EC 2.7.1.40
   Phosphoenolpyruvate + CDP → Pyruvate + CTP  (cytosol)

8. Cystathionine L-homocysteine-lyase (deaminating) (rxn00950), EC 4.4.1.8
   H2O + Cystathionine ⇌ NH3 + Pyruvate + Homocysteine  (cytosol)

9. rxn05938, EC 1.2.7.1
   CoA + Pyruvate + Oxidizedferredoxin → CO2 + Acetyl-CoA + H+ + Reducedferredoxin  (cytosol)

10. Acetyl-CoA:maltose O-acetyltransferase (rxn01133), EC 2.3.1.79
   Acetyl-CoA + Maltose → CoA + Acetyl-maltose  (cytosol)

11. D-glucose O-acetyltransferase (rxn08607), EC 2.3.1.79
   Acetyl-CoA + D-Glucose → CoA + 6-Acetyl-D-glucose  (cytosol)

12. Enoyl-CoA hydratase/aldolase (rxn12676)
   H2O + 4-Coumaroyl-CoA ⇌ Acetyl-CoA + p-Hydroxybenzaldehyde  (cytosol)

13. 4-hydroxybenzoyl-CoA formation (rxn13207)
   H2O + NAD + CoA + 4-Coumaroyl-CoA ⇌ NADH + Acetyl-CoA + H+ + 4-hydroxybenoyl-CoA  (cytosol)

14. Biomass_Bacteria
   54.613 H2O + 59.98 ATP + 0.001787 NAD + 4.5e-05 NADH + 0.000335 NADPH + 0.000112 NADP + 0.000168 CoA + 0.01128 NH3 + 0.000223 FAD + 0.000223 Pyridoxal phosphate + 0.000223 S-Adenosyl-L-methionine + 0.000279 Acetyl-CoA + 0.2557 L-Glutamate + 0.000223 Heme + 0.003008 Mn2+ + 0.5953 Glycine + 0.003008 Zn2+ + 0.4991 L-Alanine + 0.2091 GTP + 0.3334 L-Lysine + 0.2342 L-Aspartate + 0.000223 GSH + 0.00376 Sulfate + 0.2874 L-Arginine + 0.1298 CTP + 0.2557 L-Glutamine + 0.2097 L-Serine + 0.000223 TPP + 0.003008 Cu2+ + 0.1493 L-Methionine + 0.1401 UTP + 0.004512 Ca2+ + 0.05523 L-Tryptophan + 0.18 L-Phenylalanine + 0.134 L-Tyrosine + 3.1e-05 Malonyl-CoA + 9.8e-05 Succinyl-CoA + 0.08899 L-Cysteine + 0.000223 Tetrahydrofolate + 0.004512 Cl- + 0.4378 L-Leucine + 0.02481 dATP + 0.03327 Putrescine + 0.0921 L-Histidine + 0.000223 5-10-Methylenetetrahydrofolate + 0.2148 L-Proline + 0.2342 L-Asparagine + 0.003008 Co2+ + 0.4119 L-Valine + 0.2465 L-Threonine + 0.000223 10-Formyltetrahydrofolate + 0.000223 Chorismate + 0.000223 Riboflavin + 0.02561 dGTP + 0.007519 Mg + 0.006744 Spermidine + 0.2823 L-Isoleucine + 0.000223 5-Methyltetrahydrofolate + 0.02561 dCTP + 0.02481 TTP + 0.000223 Siroheme + 5.5e-05 Bactoprenyl diphosphate + 0.006767 Fe2+ + 0.006767 fe3 + 0.001345 two linked disacharide tripeptide murein units (uncrosslinked, middle of chain) + 0.000605 two disacharide linked murein units, tripeptide crosslinked tetrapeptide (A2pm->D-ala) (middle of chain) + 0.005381 two linked disacharide tetrapeptide murein units (uncrosslinked, middle of chain) + 0.005448 two disacharide linked murein units, tetrapeptide corsslinked tetrapeptide (A2pm->D-ala) (middle of chain) + 0.000673 three disacharide linked murein units (tetrapeptide crosslinked tetrapeptide (A2pm->D-ala) & tetrapeptide corsslinked tetrapeptide (A2pm->D-ala)) (middle of chain) → 59.81 ADP + 58.8062 Phosphate + 0.7498 PPi + 59.81 H+ + Biomass  (cytosol)

15. 4-hydroxybenzoate formation (rxn13208)
   H2O + 4-hydroxybenoyl-CoA ⇌ CoA + H+ + 4-Hydroxybenzoate  (cytosol)

16. 4-hydroxy-benzyl-alcohol dehydrogenase (rxn12239)
   NAD + 4-Hydroxy-benzylalcohol ⇌ NADH + H+ + p-Hydroxybenzaldehyde  (cytosol)

17. 2-oxobutanoate:ferredoxin 2-oxidoreductase (CoA-propionylating) (rxn05940), EC 1.2.7.1, 1.2.7.2
   CoA + 2-Oxobutyrate + Oxidizedferredoxin ⇌ CO2 + H+ + Propionyl-CoA + Reducedferredoxin  (cytosol)

18. PDH2 (rxn10951), EC 1.2.7.1
   CoA + Pyruvate + FMN + H+ → CO2 + Acetyl-CoA + FMNH2  (cytosol)

19. TMDSf (rxn11007), EC 2.1.1.45
   5-10-Methylenetetrahydrofolate + dUMP + FMNH2 ⇌ FMN + Tetrahydrofolate + dTMP  (cytosol)

20. Hypothetical enzyme (rxn13147)
   H2O + Pyruvate + Glyceraldehyde3-phosphate → Phosphate + CO2 + 1-Deoxy-D-xylulose  (cytosol)

21. thiazole synthesis from xylulose (rxn10816)
   L-Tyrosine + L-Cysteine + 1-Deoxy-D-xylulose → H2O + CO2 + NH3 + Pyruvate + 2 H+ + 4-Methyl-5--2-hydroxyethyl-thiazole + 4-Hydroxy-benzylalcohol  (cytosol)

22. rxn90004, EC 2.7.1.40
   Pyruvate + dCTP ⇌ Phosphoenolpyruvate + dCDP  (cytosol)

23. UTP:pyruvate O2-phosphotransferase (rxn00460), EC 2.7.1.40
   UDP + Phosphoenolpyruvate → Pyruvate + UTP  (cytosol)

24. rxn90005, EC 2.7.1.40
   Pyruvate + TTP ⇌ Phosphoenolpyruvate + dTDP  (cytosol)

25. ITP:pyruvate O2-phosphotransferase (rxn00517), EC 2.7.1.40
   Phosphoenolpyruvate + IDP → Pyruvate + ITP  (cytosol)

26. ITP:D-fructose-6-phosphate 1-phosphotransferase (rxn00557), EC 2.7.1.11
   ITP + D-fructose-6-phosphate → IDP + D-fructose-1,6-bisphosphate  (cytosol)

27. ITP:Sedoheptulose 7-phosphate 1-phosphotransferase (rxn01348), EC 2.7.1.11
   ITP + Sedoheptulose7-phosphate → IDP + Sedoheptulose 1,7-bisphosphate  (cytosol)

28. UTP:D-fructose-6-phosphate 1-phosphotransferase (rxn00556), EC 2.7.1.11
   UTP + D-fructose-6-phosphate → UDP + D-fructose-1,6-bisphosphate  (cytosol)

29. UTP:Sedoheptulose 7-phosphate 1-phosphotransferase (rxn01347), EC 2.7.1.11
   UTP + Sedoheptulose7-phosphate → UDP + Sedoheptulose 1,7-bisphosphate  (cytosol)

30. UDP-N-acetylglucosamine diphosphorylase (rxn09486), EC 2.7.7.23
   UTP + N-Acetyl-D-glucosamine1-phosphate ⇌ PPi + UDP-N-acetyl-D-galactosamine  (cytosol)

31. UDP-N-acetyl-D-galactosamine pyrophosphohydrolase (periplasm) (rxn09340), EC 3.6.1.45
   H2O + UDP-N-acetyl-D-galactosamine → UMP + N-Acetyl-D-galactosamine 1-phosphate  (cytosol)

32. CTP:Sedoheptulose 7-phosphate 1-phosphotransferase (rxn01346), EC 2.7.1.11
   CTP + Sedoheptulose7-phosphate → CDP + Sedoheptulose 1,7-bisphosphate  (cytosol)

33. CTP:N-acylneuraminate cytidylyltransferase (rxn01892), EC 2.7.7.43
   CTP + N-Acylneuraminate → PPi + CMP-N-acylneuraminate  (cytosol)

34. ribonucleoside-triphosphate reductase (CTP) (flavodoxin) (rxn09237)
   CTP + flavodoxin (reduced) ⇌ H2O + dCTP + flavodoxin (oxidized)  (cytosol)

35. flavodoxin reductase (NADPH) (rxn08519), EC 1.18.1.2
   NADPH + H+ + flavodoxin (oxidized) ⇌ NADP + flavodoxin (reduced)  (cytosol)

36. ribonucleoside-triphosphate reductase (ATP) (flavodoxin) (rxn09235)
   ATP + flavodoxin (reduced) ⇌ H2O + dATP + flavodoxin (oxidized)  (cytosol)

37. rxn90003, EC 2.7.2.3
   H+ + dATP + 3-Phosphoglycerate ⇌ dADP + 1,3-Bisphospho-D-glycerate  (cytosol)

38. rxn90002, EC 2.7.2.3
   H+ + 3-Phosphoglycerate + dGTP ⇌ 1,3-Bisphospho-D-glycerate + dGDP  (cytosol)

39. mevalonate kinase (ctp) (rxn09616), EC 2.7.1.36
   CTP + Mevalonic acid → CDP + 5-phosphomevalonate  (cytosol)

40. phosphopantothenate-cysteine ligase (rxn10003), EC 6.3.2.5
   CTP + L-Cysteine + 4-phosphopantothenate → Phosphate + H+ + CDP + (R)-4'-Phosphopantothenoyl-L-cysteine  (cytosol)

41. Glycerophosphodiester glycerophosphohydrolase (rxn00622), EC 3.1.4.46
   H2O + Glycerophosphodiester → Alcohol + Glycerol-3-phosphate  (cytosol)

42. G3POA_BS (rxn05269), EC 2.3.1.15
   Glycerol-3-phosphate + 0.1 Palmitoyl-CoA + 0.03 strcoa + 0.03 Myristoyl-CoA + 0.07 fa11coa + 0.17 fa12coa + 0.01 fa1coa + 0.2 fa3coa + 0.34 fa4coa + 0.05 fa6coa ⇌ CoA + 0.01 1ag3p_BS  (cytosol)

43. glycerol-3-phosphate O-acyltransferase (rxn10410), EC 2.3.1.15
   Glycerol-3-phosphate + 0.1 Palmitoyl-CoA + 0.03 strcoa + 0.03 Myristoyl-CoA + 0.07 Iso-C17:0 CoA + 0.17 Anteiso-C17:0 CoA + 0.01 Iso-C14:0 CoA + 0.2 Iso-C15:0 CoA + 0.34 Anteiso-C15:0 CoA + 0.05 Iso-C16:0 CoA ⇌ CoA + 0.01 1ag3p_BS  (cytosol)

44. glycerol-3-phosphate acyltransferase (C12:0) (rxn08546), EC 2.3.1.15
   Glycerol-3-phosphate + Dodecanoyl-ACP → ACP + 1-dodecanoyl-sn-glycerol 3-phosphate  (cytosol)

45. 1-tetradec-7-enoyl-sn-glycerol 3-phosphate O-acyltransferase (n-C14:1) (rxn08085), EC 2.3.1.51
   Tetradecenoyl-ACP + 1-tetradec-7-enoyl-sn-glycerol 3-phosphate ⇌ ACP + 1,2-ditetradec-7-enoyl-sn-glycerol 3-phosphate  (cytosol)

46. 1-octadec-7-enoyl-sn-glycerol 3-phosphate O-acyltransferase (n-C18:1) (rxn08089), EC 2.3.1.51
   Octadecenoyl-ACP + 1-octadec-11-enoyl-sn-glycerol 3-phosphate ⇌ ACP + 1,2-dioctadec-11-enoyl-sn-glycerol 3-phosphate  (cytosol)

47. glycerol-3-phosphate acyltransferase (C14:1) (rxn08548), EC 2.3.1.15
   Glycerol-3-phosphate + Tetradecenoyl-ACP ⇌ ACP + 1-tetradec-7-enoyl-sn-glycerol 3-phosphate  (cytosol)

48. glycerol-3-phosphate acyltransferase (C18:1) (rxn08552), EC 2.3.1.15
   Glycerol-3-phosphate + Octadecenoyl-ACP ⇌ ACP + 1-octadec-11-enoyl-sn-glycerol 3-phosphate  (cytosol)

49. Lysophospholipase L1 (2-acylglycerophosphotidate, n-C18:1) (periplasm) (rxn08802), EC 3.1.1.5
   H2O + 1-octadec-11-enoyl-sn-glycerol 3-phosphate → H+ + Glycerol-3-phosphate + octadecenoate  (cytosol)

50. glycerol-3-phosphate acyltransferase (C14:0) (rxn08547), EC 2.3.1.15
   Glycerol-3-phosphate + Myristoyl-ACP → ACP + 1-tetradecanoyl-sn-glycerol 3-phosphate  (cytosol)

51. 1-tetradecanoyl-sn-glycerol 3-phosphate O-acyltransferase (n-C14:0) (rxn08084), EC 2.3.1.51
   Myristoyl-ACP + 1-tetradecanoyl-sn-glycerol 3-phosphate → ACP + 1,2-ditetradecanoyl-sn-glycerol 3-phosphate  (cytosol)

52. Lysophospholipase L1 (2-acylglycerophosphotidate, n-C14:0) (periplasm) (rxn08797), EC 3.1.1.5
   H2O + 1-tetradecanoyl-sn-glycerol 3-phosphate → H+ + Glycerol-3-phosphate + Myristic acid  (cytosol)

53. glycerol-3-phosphate acyltransferase (C16:0) (rxn08549), EC 2.3.1.15
   Glycerol-3-phosphate + Palmitoyl-ACP → ACP + 1-hexadecanoyl-sn-glycerol 3-phosphate  (cytosol)

54. 1-hexadecanoyl-sn-glycerol 3-phosphate O-acyltransferase (n-C16:0) (rxn08086), EC 2.3.1.51
   Palmitoyl-ACP + 1-hexadecanoyl-sn-glycerol 3-phosphate → ACP + 1,2-dihexadecanoyl-sn-glycerol 3-phosphate  (cytosol)

55. Lysophospholipase L1 (2-acylglycerophosphotidate, n-C16:0) (periplasm) (rxn08799), EC 3.1.1.5
   H2O + 1-hexadecanoyl-sn-glycerol 3-phosphate → H+ + Glycerol-3-phosphate + Palmitate  (cytosol)

56. glycerol-3-phosphate acyltransferase (C16:1) (rxn08550), EC 2.3.1.15
   Glycerol-3-phosphate + Hexadecenoyl-ACP → ACP + 1-hexadec-9-enoyl-sn-glycerol 3-phosphate  (cytosol)

57. 1-hexadec-7-enoyl-sn-glycerol 3-phosphate O-acyltransferase (n-C16:1) (rxn08087), EC 2.3.1.51
   Hexadecenoyl-ACP + 1-hexadec-9-enoyl-sn-glycerol 3-phosphate → ACP + 1,2-dihexadec-9-enoyl-sn-glycerol 3-phosphate  (cytosol)

58. Lysophospholipase L1 (2-acylglycerophosphotidate, n-C16:1) (periplasm) (rxn08800), EC 3.1.1.5
   H2O + 1-hexadec-9-enoyl-sn-glycerol 3-phosphate → H+ + Glycerol-3-phosphate + hexadecenoate  (cytosol)

59. glycerol-3-phosphate acyltransferase (C18:0) (rxn08551), EC 2.3.1.15
   Glycerol-3-phosphate + Octadecanoyl-ACP → ACP + 1-octadecanoyl-sn-glycerol 3-phosphate  (cytosol)

60. 1-octadecanoyl-sn-glycerol 3-phosphate O-acyltransferase (n-C18:0) (rxn08088), EC 2.3.1.51
   Octadecanoyl-ACP + 1-octadecanoyl-sn-glycerol 3-phosphate → ACP + 1,2-dioctadecanoyl-sn-glycerol 3-phosphate  (cytosol)

61. Lysophospholipase L1 (2-acylglycerophosphotidate, n-C18:0) (periplasm) (rxn08801), EC 3.1.1.5
   H2O + 1-octadecanoyl-sn-glycerol 3-phosphate → H+ + Glycerol-3-phosphate + ocdca  (cytosol)

62. Phosphatidylglycerol synthase (n-C12:0) (rxn09108), EC 2.7.8.5
   Glycerol-3-phosphate + CDP-1,2-didodecanoylglycerol ⇌ CMP + Phosphatidylglycerophosphate didodecanoyl  (cytosol)

63. Phosphatidylglycerol synthase (n-C14:0) (rxn09109), EC 2.7.8.5
   Glycerol-3-phosphate + CDP-1,2-ditetradecanoylglycerol ⇌ CMP + Phosphatidylglycerophosphate ditetradecanoyl  (cytosol)

64. Phosphatidylglycerol synthase (n-C14:1) (rxn09110), EC 2.7.8.5
   Glycerol-3-phosphate + CDP-1,2-ditetradec-7-enoylglycerol ⇌ CMP + Phosphatidylglycerophosphate ditetradec-7-enoyl  (cytosol)

65. Phosphatidylglycerol synthase (n-C16:0) (rxn09111), EC 2.7.8.5
   Glycerol-3-phosphate + CDP-1,2-dihexadecanoylglycerol → CMP + Phosphatidylglycerophosphate dihexadecanoyl  (cytosol)

66. Phosphatidylglycerol synthase (n-C16:1) (rxn09112), EC 2.7.8.5
   Glycerol-3-phosphate + CDP-1,2-dihexadec-9-enoylglycerol ⇌ CMP + Phosphatidylglycerophosphate dihexadec-9-enoyl  (cytosol)

67. Phosphatidylglycerol synthase (n-C18:0) (rxn09113), EC 2.7.8.5
   Glycerol-3-phosphate + CDP-1,2-dioctadecanoylglycerol ⇌ CMP + Phosphatidylglycerophosphate dioctadecanoyl  (cytosol)

68. Phosphatidylglycerol synthase (n-C18:1) (rxn09114), EC 2.7.8.5
   Glycerol-3-phosphate + CDP-1,2-dioctadec-11-enoylglycerol ⇌ CMP + Phosphatidylglycerophosphate dioctadec-11-enoyl  (cytosol)

69. palmitoyl-glycerol-3-phosphate O-acyltransferase (rxn10202), EC 2.3.1.15
   Glycerol-3-phosphate + Palmitoyl-CoA → CoA + 1-hexadecanoyl-sn-glycerol 3-phosphate  (cytosol)

70. palmitoyl-1-acylglycerol-3-phosphate O-acyltransferase (rxn10211), EC 2.3.1.51
   Palmitoyl-CoA + 1-hexadecanoyl-sn-glycerol 3-phosphate → CoA + 1,2-dihexadecanoyl-sn-glycerol 3-phosphate  (cytosol)

71. myristoyl-glycerol-3-phosphate O-acyltransferase (rxn10203), EC 2.3.1.15
   Glycerol-3-phosphate + Myristoyl-CoA → CoA + 1-tetradecanoyl-sn-glycerol 3-phosphate  (cytosol)

72. myristoyl-1-acylglycerol-3-phosphate O-acyltransferase (rxn10212), EC 2.3.1.51
   Myristoyl-CoA + 1-tetradecanoyl-sn-glycerol 3-phosphate → CoA + 1,2-ditetradecanoyl-sn-glycerol 3-phosphate  (cytosol)

73. isoheptadecanoyl-glycerol-3-phosphate O-acyltransferase (rxn10205), EC 2.3.1.15
   Glycerol-3-phosphate + fa11coa → CoA + 1-isoheptadecanoyl-sn-glycerol 3-phosphate  (cytosol)

74. isoheptadecanoyl-1-acylglycerol-3-phosphate O-acyltransferase (rxn10214), EC 2.3.1.51
   fa11coa + 1-isoheptadecanoyl-sn-glycerol 3-phosphate → CoA + 1,2-diisoheptadecanoyl-sn-glycerol 3-phosphate  (cytosol)

75. anteisoheptadecanoyl-glycerol-3-phosphate O-acyltransferase (rxn10206), EC 2.3.1.15
   Glycerol-3-phosphate + fa12coa → CoA + 1-anteisoheptadecanoyl-sn-glycerol 3-phosphate  (cytosol)

76. anteisoheptadecanoyl-1-acylglycerol-3-phosphate O-acyltransferase (rxn10215), EC 2.3.1.51
   fa12coa + 1-anteisoheptadecanoyl-sn-glycerol 3-phosphate → CoA + 1,2-dianteisoheptadecanoyl-sn-glycerol 3-phosphate  (cytosol)

77. isotetradecanoyl-glycerol-3-phosphate O-acyltransferase (rxn10207), EC 2.3.1.15
   Glycerol-3-phosphate + fa1coa → CoA + 1-isotetradecanoyl-sn-glycerol 3-phosphate  (cytosol)

78. isotetradecanoyl-1-acylglycerol-3-phosphate O-acyltransferase (rxn10216), EC 2.3.1.51
   fa1coa + 1-isotetradecanoyl-sn-glycerol 3-phosphate → CoA + 1,2-diisotetradecanoyl-sn-glycerol 3-phosphate  (cytosol)

79. isopentadecanoyl-glycerol-3-phosphate O-acyltransferase (rxn10208), EC 2.3.1.15
   Glycerol-3-phosphate + fa3coa → CoA + 1-isopentadecanoyl-sn-glycerol 3-phosphate  (cytosol)

80. isopentadecanoyl-1-acylglycerol-3-phosphate O-acyltransferase (rxn10217), EC 2.3.1.51
   fa3coa + 1-isopentadecanoyl-sn-glycerol 3-phosphate → CoA + 1,2-diisopentadecanoyl-sn-glycerol 3-phosphate  (cytosol)

81. anteisopentadecanoyl-glycerol-3-phosphate O-acyltransferase (rxn10209), EC 2.3.1.15
   Glycerol-3-phosphate + fa4coa → CoA + 1-anteisopentadecanoyl-sn-glycerol 3-phosphate  (cytosol)

82. anteisopentadecanoyl-1-acylglycerol-3-phosphate O-acyltransferase (rxn10218), EC 2.3.1.51
   fa4coa + 1-anteisopentadecanoyl-sn-glycerol 3-phosphate → CoA + 1,2-dianteisopentadecanoyl-sn-glycerol 3-phosphate  (cytosol)

83. isohexadecanoyl-glycerol-3-phosphate O-acyltransferase (rxn10210), EC 2.3.1.15
   Glycerol-3-phosphate + fa6coa → CoA + 1-isohexadecanoyl-sn-glycerol 3-phosphate  (cytosol)

84. isohexadecanoyl-1-acylglycerol-3-phosphate O-acyltransferase (rxn10219), EC 2.3.1.51
   fa6coa + 1-isohexadecanoyl-sn-glycerol 3-phosphate → CoA + 1,2-diisohexadecanoyl-sn-glycerol 3-phosphate  (cytosol)

85. isoheptadecanoyl-CDPdiacylglycerol:sn-glycerol-3-phosphate 3-phosphatidyltransferase (rxn10259), EC 2.7.8.5
   Glycerol-3-phosphate + CDP-1,2-diisoheptadecanoylglycerol → CMP + Diisoheptadecanoylphosphatidylglycerophosphate  (cytosol)

86. anteisoheptadecanoyl-CDPdiacylglycerol:sn-glycerol-3-phosphate 3-phosphatidyltransferase (rxn10260), EC 2.7.8.5
   Glycerol-3-phosphate + CDP-1,2-dianteisoheptadecanoylglycerol → CMP + Dianteisoheptadecanoylphosphatidylglycerophosphate  (cytosol)

87. isotetradecanoyl-CDPdiacylglycerol:sn-glycerol-3-phosphate 3-phosphatidyltransferase (rxn10261), EC 2.7.8.5
   Glycerol-3-phosphate + CDP-1,2-diisotetradecanoylglycerol → CMP + Diisotetradecanoylphosphatidylglycerophosphate  (cytosol)

88. isopentadecanoyl-CDPdiacylglycerol:sn-glycerol-3-phosphate 3-phosphatidyltransferase (rxn10262), EC 2.7.8.5
   Glycerol-3-phosphate + CDP-1,2-diisopentadecanoylglycerol → CMP + Diisopentadecanoylphosphatidylglycerophosphate  (cytosol)

89. anteisopentadecanoyl-CDPdiacylglycerol:sn-glycerol-3-phosphate 3-phosphatidyltransferase (rxn10263), EC 2.7.8.5
   Glycerol-3-phosphate + CDP-1,2-dianteisopentadecanoylglycerol → CMP + Dianteisopentadecanoylphosphatidylglycerophosphate  (cytosol)

90. isohexadecanoyl-CDPdiacylglycerol:sn-glycerol-3-phosphate 3-phosphatidyltransferase (rxn10264), EC 2.7.8.5
   Glycerol-3-phosphate + CDP-1,2-diisohexadecanoylglycerol → CMP + Diisohexadecanoylphosphatidylglycerophosphate  (cytosol)

91. stearoyl-1-acylglycerol-3-phosphate O-acyltransferase (rxn10213), EC 2.3.1.51
   strcoa + 1-octadecanoyl-sn-glycerol 3-phosphate → CoA + 1,2-dioctadecanoyl-sn-glycerol 3-phosphate  (cytosol)

92. Lysophospholipase L1 (2-acylglycerophosphotidate, n-C14:1) (periplasm) (rxn08798), EC 3.1.1.5
   H2O + 1-tetradec-7-enoyl-sn-glycerol 3-phosphate → H+ + Glycerol-3-phosphate + tetradecenoate  (cytosol)

93. 1-tetradecanoyl-sn-glycerol 3-phosphate O-acyltransferase (n-C12:0) (rxn08083), EC 2.3.1.51
   Dodecanoyl-ACP + 1-dodecanoyl-sn-glycerol 3-phosphate → ACP + 1,2-didodecanoyl-sn-glycerol 3-phosphate  (cytosol)

94. Lysophospholipase L1 (2-acylglycerophosphotidate, n-C12:0) (periplasm) (rxn08796), EC 3.1.1.5
   H2O + 1-dodecanoyl-sn-glycerol 3-phosphate → H+ + Glycerol-3-phosphate + ddca  (cytosol)

95. sn-Glycero-3-phospho-1-inositol glycerophosphohydrolase (rxn00889), EC 3.1.4.44, 3.1.4.46
   H2O + sn-glycero-3-Phospho-1-inositol → Glycerol-3-phosphate + L-Inositol  (cytosol)

96. S-(5-deoxy-D-ribos-5-yl)-L-homocysteine homocysteine-lyase (rxn00955), EC 4.4.1.21
   H2O + S-Ribosylhomocysteine → D-Ribose + Homocysteine  (cytosol)

97. Isomaltose 6-alpha-D-glucanohydrolase (rxn01259), EC 3.2.1.10
   H2O + Brachiose → 2 D-Glucose  (cytosol)

98. Amylomaltase (maltohexaose) (rxn08129), EC 2.4.1.25
   Maltose + Maltohexaose ⇌ D-Glucose + Maltoheptaose  (cytosol)

99. Glucokinase (rxn09502), EC 2.7.1.2
   ATP + D-Glucose → ADP + beta-D-Glucose 6-phosphate  (cytosol)

100. beta-glucosidase (methyl-alpha-D-glucoside) (rxn09978), EC 3.2.1.21
   H2O + alpha-Methyl-D-glucoside ⇌ D-Glucose + Methanol  (cytosol)

101. beta-glucosidase (rxn09979), EC 3.2.1.21
   H2O + beta-Methylglucoside ⇌ D-Glucose + Methanol  (cytosol)

102. N-Acyl-O-acetylneuraminate O-acetylesterase (rxn01321), EC 3.1.1.53
   H2O + N-Acetyl-O-acetylneuraminate → Acetate + H+ + Neu5Ac  (cytosol)

103. Pyrimidine-nucleoside:orthophosphate alpha-D-ribosyltransferase (rxn01650), EC 2.4.2.2
   Phosphate + N-D-Ribosylpyrimidine ⇌ Pyrimidine + Ribose 1-phosphate  (cytosol)

104. Purine nucleoside:orthophosphate ribosyltransferase (rxn01684), EC 2.4.2.1
   Phosphate + H+ + Nebularine ⇌ Purine + Ribose 1-phosphate  (cytosol)

105. Shikimate:NADP+ 5-oxidoreductase (rxn01741), EC 1.1.1.25
   NADPH + H+ + 5-Dehydroshikimate → NADP + Shikimate  (cytosol)

106. Allantoin amidohydrolase (rxn01748), EC 3.5.2.5
   H2O + Allantoin → H+ + Allantoate  (cytosol)

107. 2-Acyl-sn-glycero-3-phosphocholine acylhydrolase (rxn01982), EC 3.1.1.5
   H2O + 3-Lysolecithin → Carboxylic acid + H+ + Glycerophosphocholine  (cytosol)

108. 3'-Ribonucleotide phosphohydrolase (rxn02195), EC 3.1.3.6
   H2O + 3'-Ribonucleotide → Phosphate + H+ + Ribonucleoside  (cytosol)

109. Nucleoside-2',3'-cyclic-phosphate 3'-nucleotidohydrolase (rxn02454), EC 3.1.4.16
   H2O + 2',3'-Cyclic nucleotide → Nucleoside 3'-phosphate  (cytosol)

110. beta-D-Galactosyl-1,4-beta-D-glucosylceramide (rxn02495), EC 3.2.1.52
   H2O + GA2 → N-Acetyl-D-chondrosamine + LacCer  (cytosol)

111. (S,S)-Butane-2,3-diol:NAD+ oxidoreductase (rxn02632), EC 1.1.1.76
   NAD + (S,S)-2,3-Butanediol ⇌ NADH + H+ + (S)-Acetoin  (cytosol)

112. Digalactosylceramide galactohydrolase (rxn02822), EC 3.2.1.22
   H2O + Digalactosylceramide → Galactose + Cerebroside  (cytosol)

113. N-Acetylmuramoyl-Ala amidohydrolase (rxn02875), EC 3.5.1.28
   H2O + N-Acetylmuramoyl-Ala ⇌ L-Alanine + N-Acetyl-D-muramoate  (cytosol)

114. N-Acetylmuramoyl-Ala amidohydrolase (rxn14346), EC 3.5.1.28
   H2O + N-Acetylmuramoyl-Ala ⇌ L-Alanine + N-Acetylmuramate  (cytosol)

115. Trihexosylceramide N-acetylhexosaminohydrolase (rxn02922), EC 3.2.1.52
   H2O + Globoside → N-Acetyl-D-chondrosamine + Trihexosylceramide  (cytosol)

116. 3-Phospho-D-erythronate hydro-lyase (rxn02936), EC 4.2.1.11
   3-Phospho-D-erythronate ⇌ H2O + Phosphoenol-4-deoxy-3-tetrulosonate  (cytosol)

117. Glycodeoxycholate amidohydrolase (rxn03094), EC 3.5.1.24
   H2O + Glycodeoxycholate ⇌ Glycine + Deoxycholate  (cytosol)

118. Succinyl-CoA:glycine C-succinyl-transferase(decarboxylating) (rxn00600), EC 2.3.1.37
   Glycine + Succinyl-CoA ⇌ CoA + 2-Amino-3-oxoadipate  (cytosol)

119. Succinyl-CoA:glycine C-succinyl-transferase(decarboxylating) (rxn01627), EC 2.3.1.37
   H+ + 2-Amino-3-oxoadipate → CO2 + 5-Aminolevulinate  (cytosol)

120. Taurodeoxycholate amidohydrolase (rxn03095), EC 3.5.1.24
   H2O + Taurodeoxycholate ⇌ Taurine + Deoxycholate  (cytosol)

121. 1-(1-Alkenyl)-sn-glycero-3-phosphocholine acylhydrolase (rxn03102), EC 3.1.1.5
   H2O + 1-Alkenylglycerophosphocholine → H+ + Glycerophosphocholine + Alkenate  (cytosol)

122. ATP:L-methione S-adenosyltransferase (rxn03264), EC 2.5.1.6
   H2O + ATP + Selenomethionine ⇌ Phosphate + PPi + Se-Adenosylselenomethionine  (cytosol)

123. rxn03282, EC 1.1.1.1
   NAD + 5beta-Cholestane-3alpha,7alpha,26-triol ⇌ NADH + H+ + 3alpha,7alpha-Dihydroxy-5beta-cholestan-26-al  (cytosol)

124. rxn03548, EC 1.1.1.1
   trans-3-Chloro-2-propene-1-ol → 2 H+ + 3-Chloroallyl aldehyde  (cytosol)

125. rxn03549, EC 1.1.1.1
   cis-3-Chloro-2-propene-1-ol → 2 H+ + 3-Chloroallyl aldehyde  (cytosol)

126. nitric oxide, NAD(P)H2:oxygen oxidoreductase (rxn03990), EC 1.14.12.17
   NADH + 2 O2 + 2 NO → NAD + H+ + 2 Nitrate  (cytosol)

127. nitric oxide, NADPH2:oxygen oxidoreductase (rxn03991), EC 1.14.12.17
   NADPH + 2 O2 + 2 NO → NADP + H+ + 2 Nitrate  (cytosol)

128. D-xylulose-5-phosphate:thiamin diphosphate (rxn04676), EC 2.2.1.1, 2.2.1.3
   TPP + D-Xylulose5-phosphate ⇌ Glyceraldehyde3-phosphate + 2-(1,2-Dihydroxyethyl)-TPP  (cytosol)

129. D-Sedoheptulose-7-phosphate:thiamin diphosphate (rxn04678), EC 2.2.1.1
   TPP + Sedoheptulose7-phosphate ⇌ ribose-5-phosphate + 2-(1,2-Dihydroxyethyl)-TPP  (cytosol)

130. di-trans,poly-cis-decaprenyl-diphosphate:isopentenyl-diphosphate (rxn05030), EC 2.5.1.31
   Isopentenyldiphosphate + all trans Decaprenyl diphosphate → PPi + Bactoprenyl diphosphate  (cytosol)